Organism: Halococcoides cellulosivorans. Proteins placed by automatic annotation (unreviewed entries).

Sub-pathway: (S)-lactate from pyruvate
Step 1 of 1: L-lactate dehydrogenase (EC 1.1.1.27). Genes: HARCEL1_10580 (A0A2R4X4I5)
  (S)-lactate + NAD(+) = pyruvate + NADH + H(+) [RHEA:23444]

Pathway: pyruvate fermentation to lactate (fermentation) in Halococcoides cellulosivorans.
